Pathway: Protein export - Dehalogenimonas etheniformans
KEGG pathway deth03060
Organism: Dehalogenimonas etheniformans (Prokaryotes > Bacteria > Chloroflexota > Dehalogenimonas)
Derived from the reference map by orthology, which does not show that the pathway is active here.
Only part of this genome's gene assignments is listed here.
Class: Genetic Information Processing > Folding, sorting and degradation

## Genes
* HX448_00540: ArsA family ATPase [K01551; EC 7.3.2.7, 7.3.-.-]
* arsA (HX448_01580): arsenical pump-driving ATPase [K01551; EC 7.3.2.7, 7.3.-.-]
* secA (HX448_09015): preprotein translocase subunit SecA [K03070; EC 7.4.2.8]
* secD (HX448_00915): preprotein translocase subunit SecD [K03072]
* secE (HX448_07440): preprotein translocase subunit SecE [K03073]
* secF (HX448_00910): preprotein translocase subunit SecF [K03074]
* secG (HX448_00945): preprotein translocase subunit SecG [K03075]
* secY (HX448_02750): preprotein translocase subunit SecY [K03076]
* lepB (HX448_08585): signal peptidase I [K03100; EC 3.4.21.89]
* lspA (HX448_02515): signal peptidase II [K03101; EC 3.4.23.36]
* tatA (HX448_04845): twin-arginine translocase TatA/TatE family subunit [K03116]
* tatC (HX448_01385): sec-independent protein translocase protein TatC [K03118]
* yajC (HX448_10370): preprotein translocase subunit YajC [K03210]
